Peptidoglycan biosynthesis in Mucilaginibacter gotjawali

Class: Cell wall biogenesis. Proteins placed by automatic annotation (unreviewed entries).

Member: D-alanine--D-alanine ligase (EC 6.3.2.4). Genes: ddlB (MgSA37_03026, A0A0X8X357)
  2 D-alanine + ATP = D-alanyl-D-alanine + ADP + phosphate + H(+) [RHEA:11224]
Member: UDP-N-acetylmuramate dehydrogenase (EC 1.3.1.98). Genes: murB (MgSA37_00700, A0A110B0L1)
  UDP-N-acetyl-alpha-D-muramate + NADP(+) = UDP-N-acetyl-3-O-(1-carboxyvinyl)-alpha-D-glucosamine + NADPH + H(+) [RHEA:12248]
Member: glutamate racemase (EC 5.1.1.3). Genes: murI (MgSA37_01303, A0A110B286)
  L-glutamate = D-glutamate [RHEA:12813]
Member: UDP-N-acetylmuramoyl-L-alanine--D-glutamate ligase (EC 6.3.2.9). Genes: murD (MgSA37_04221, A0A0X8X5K0)
  UDP-N-acetyl-alpha-D-muramoyl-L-alanine + D-glutamate + ATP = UDP-N-acetyl-alpha-D-muramoyl-L-alanyl-D-glutamate + ADP + phosphate + H(+) [RHEA:16429]
Member: UDP-N-acetylglucosamine 1-carboxyvinyltransferase (EC 2.5.1.7). Genes: murA (MgSA37_03347, A0A120MYI3)
  phosphoenolpyruvate + UDP-N-acetyl-alpha-D-glucosamine = UDP-N-acetyl-3-O-(1-carboxyvinyl)-alpha-D-glucosamine + phosphate [RHEA:18681]
Member: UDP-N-acetylmuramate--L-alanine ligase (EC 6.3.2.8). Genes: murC (MgSA37_04218, A0A0X8X5M0)
  UDP-N-acetyl-alpha-D-muramate + L-alanine + ATP = UDP-N-acetyl-alpha-D-muramoyl-L-alanine + ADP + phosphate + H(+) [RHEA:23372]
Member: UDP-N-acetylmuramoyl-L-alanyl-D-glutamate--2,6-diaminopimelate ligase (EC 6.3.2.13). Genes: murE (MgSA37_04224, A0A0X8X5G4)
  UDP-N-acetyl-alpha-D-muramoyl-L-alanyl-D-glutamate + meso-2,6-diaminopimelate + ATP = UDP-N-acetyl-alpha-D-muramoyl-L-alanyl-gamma-D-glutamyl-meso-2,6-diaminopimelate + ADP + phosphate + H(+) [RHEA:23676]
Member: peptidoglycan glycosyltransferase (EC 2.4.99.28). Genes: pbpG (MgSA37_03721, A0A0X8X5K9)
  [GlcNAc-(1->4)-Mur2Ac(oyl-L-Ala-gamma-D-Glu-L-Lys-D-Ala-D-Ala)](n)-di-trans,octa-cis-undecaprenyl diphosphate + beta-D-GlcNAc-(1->4)-Mur2Ac(oyl-L-Ala-gamma-D-Glu-L-Lys-D-Ala-D-Ala)-di-trans,octa-cis-undecaprenyl diphosphate = [GlcNAc-(1->4)-Mur2Ac(oyl-L-Ala-gamma-D-Glu-L-Lys-D-Ala-D-Ala)](n+1)-di-trans,octa-cis-undecaprenyl diphosphate + di-trans,octa-cis-undecaprenyl diphosphate + H(+) [RHEA:23708]
Member: UDP-N-acetylmuramoyl-tripeptide--D-alanyl-D-alanine ligase (EC 6.3.2.10). Genes: murF (FHS11_003111, A0A839SEG7)
  D-alanyl-D-alanine + UDP-N-acetyl-alpha-D-muramoyl-L-alanyl-gamma-D-glutamyl-meso-2,6-diaminopimelate + ATP = UDP-N-acetyl-alpha-D-muramoyl-L-alanyl-gamma-D-glutamyl-meso-2,6-diaminopimeloyl-D-alanyl-D-alanine + ADP + phosphate + H(+) [RHEA:28374]
Member: phospho-N-acetylmuramoyl-pentapeptide-transferase (EC 2.7.8.13). Genes: mraY (MgSA37_04222, A0A0X8X5M5)
  UDP-N-acetyl-alpha-D-muramoyl-L-alanyl-gamma-D-glutamyl-meso-2,6-diaminopimeloyl-D-alanyl-D-alanine + di-trans,octa-cis-undecaprenyl phosphate = di-trans,octa-cis-undecaprenyl diphospho-N-acetyl-alpha-D-muramoyl-L-alanyl-D-glutamyl-meso-2,6-diaminopimeloyl-D-alanyl-D-alanine + UMP [RHEA:28386]
Member: undecaprenyldiphospho-muramoylpentapeptide beta-N-acetylglucosaminyltransferase (EC 2.4.1.227). Genes: murG (MgSA37_04219, A0A0X8X6L0)
  di-trans,octa-cis-undecaprenyl diphospho-N-acetyl-alpha-D-muramoyl-L-alanyl-D-glutamyl-meso-2,6-diaminopimeloyl-D-alanyl-D-alanine + UDP-N-acetyl-alpha-D-glucosamine = di-trans,octa-cis-undecaprenyl diphospho-[N-acetyl-alpha-D-glucosaminyl-(1->4)]-N-acetyl-alpha-D-muramoyl-L-alanyl-D-glutamyl-meso-2,6-diaminopimeloyl-D-alanyl-D-alanine + UDP + H(+) [RHEA:31227]
Other members. Genes: MgSA37_02280 (A0A0X8X2T6), MgSA37_03263 (A0A0X8X4Q7), MgSA37_01233 (A0A120MYI1), MgSA37_04355 (A0A120MZB4), FHS11_000248 (A0A839S927), murI (FHS11_001999, A0A839SBM5), FHS11_001640 (A0A839SD63), FHS11_002798 (A0A839SDP1), mraY (FHS11_003378, A0A839SFC7), FHS11_002067 (A0A839SGC1), murG (FHS11_003375, A0A839SHI7), murB (FHS11_004177, A0A839SHJ4), murE (FHS11_003380, A0A839SI33), murA (FHS11_002882, A0A839SIR3), murD (FHS11_003377, A0A839SJA9), murC (FHS11_003374, A0A839SKE8), mtgA (FHS11_004797, A0A839SLU5), ddl (FHS11_004645, A0A839SP89)
